L-serine biosynthesis in Haloarcula quadrata

Class: Amino-acid biosynthesis. Proteins placed by automatic annotation (unreviewed entries).

Sub-pathway: L-serine from 3-phospho-D-glycerate
Step 1 of 3: phosphoglycerate dehydrogenase (EC 1.1.1.95). Genes: BDK61_0442 (A0A495R1G9)
  (2R)-3-phosphoglycerate + NAD(+) = 3-phosphooxypyruvate + NADH + H(+) [RHEA:12641]

Not placed at a step:
Other members. Genes: BDK61_0425 (A0A495R203)
